[NiFe] hydrogenase maturation in Geosporobacter subterraneus DSM 17957

Class: Protein modification. Proteins placed by automatic annotation (unreviewed entries).

Member. Genes: SAMN02745975_00335 (A0A1M6D0M2)
  C-terminal L-cysteinyl-[HypE protein] + carbamoyl phosphate + ATP + H2O = C-terminal S-carboxamide-L-cysteinyl-[HypE protein] + AMP + phosphate + diphosphate + H(+) [RHEA:55636]
